CMP-3-deoxy-D-manno-octulosonate biosynthesis in Rhizobium terricola

Class: Nucleotide-sugar biosynthesis. Proteins placed by automatic annotation (unreviewed entries).

Sub-pathway: CMP-3-deoxy-D-manno-octulosonate from 3-deoxy-D-manno-octulosonate and CTP
Step 1 of 1: 3-deoxy-manno-octulosonate cytidylyltransferase (EC 2.7.7.38). Genes: kdsB (HHL25_14510, A0A7Y0AXJ7)
  3-deoxy-alpha-D-manno-oct-2-ulosonate + CTP = CMP-3-deoxy-beta-D-manno-octulosonate + diphosphate [RHEA:23448]
